# Mitophagy - animal - Scophthalmus maximus (turbot)
KEGG pathway smau04137
Organism: Scophthalmus maximus (turbot) (Eukaryotes > Animals > Fishes > other Teleostei)
The steps and any description are KEGG's general ones. This genome's genes are matched to them by orthology.
Class: Cellular Processes > Transport and catabolism

## Interactions and regulation (reference wiring, genes placed by orthology)
* Key: -> activation, -| inhibition, => induced expression, =| repressed expression, --- binding, -+- dissociation, ..> indirect effect, -/- lost interaction, ... state change.
* amfra/118302425 [AMFR] -> the complex of uba52 group (uba52, rps27a, ubb, 118300687 [UBB_C]) + mfn1a group (mfn1a, mfn1b, mfn2, rhot1a, rhot1b, rhot2, fkbp16, fkbp8, tomm70) (ubiquitination)
* smurf1/smurf2/118312588 [SMURF] -> the complex of uba52 group + mfn1a group (ubiquitination)
* traf2b/traf2a/118285297 [TRAF2] -> the complex of uba52 group + mfn1a group (ubiquitination)
* marchf5/march5l -> the complex of uba52 group + mfn1a group (ubiquitination)
* ambra1b -> pink1; huwe1
* pink1 -> bcl2l1/118309413 [BCL2L1] (phosphorylation)
* bcl2l1/118309413 [BCL2L1] -| pgam5
* pgam5 -| fundc1/118311534 [FUNDC1] (dephosphorylation)
* fundc1/118311534 [FUNDC1] --- gabarapl2 group (gabarapl2, gabarapa, map1lc3a, map1lc3c, map1lc3b, map1lc3cl, zgc:92606)
* huwe1 -> the complex of uba52 group + mfn1a group (ubiquitination)
* the complex of pink1 + tomm40l/tomm40/si:dkey-71l1.1 + tomm70 + tomm20a/tomm20b + tomm7 -> siah1; arih1; becn1
* arih1 -> the complex of uba52 group + mfn1a group (ubiquitination)
* siah1 -> the complex of uba52 group + mfn1a group (ubiquitination)
* mul2/mul3/mul1 -> the complex of uba52 group + mfn1a group (ubiquitination)
* tbk1 -> sqstm1; calcoco2; optn (phosphorylation)
* calcoco2 --- gabarapl2 group
* sqstm1 --- gabarapl2 group
* optn --- gabarapl2 group
* 118288195 [USP15] -| mfn1a group
* mfn1a group --- tax1bp1a/tax1bp1b; sqstm1; calcoco2; optn; nbr1a/nbr1b
* tax1bp1a/tax1bp1b --- gabarapl2 group
* nbr1a/nbr1b --- gabarapl2 group
* usp30 -| mfn1a group
* mfn2 --- opa1
* csnk2a2b group (csnk2a2b, csnk2b, 118302761 [CSNK2A], 118309397 [CSNK2A], 118302815 [CSNK2B]) -| fundc1/118311534 [FUNDC1] (phosphorylation)
* src/118309134 [SRC] -| fundc1/118311534 [FUNDC1] (phosphorylation)
* ulk1b/ulk1a -> fundc1/118311534 [FUNDC1]; bnip4/zgc:73226; bnip3lb/bnip3la (phosphorylation)
* bnip3lb/bnip3la --- gabarapl2 group
* bnip4/zgc:73226 --- gabarapl2 group
* eif2ak3 -> eif2s1b (phosphorylation)
* eif2s1b -> atf4b/atf4a
* hrasb group (hrasb, kras, mrasa, rras, rras2, zgc:55558) -> hif1aa/epas1a/hif1al (indirect effect)
* hif1aa/epas1a/hif1al => bnip4/zgc:73226; bnip3lb/bnip3la
* mapk8a group (mapk8a, mapk10, mapk8b, mapk9) -> june/jun/118310771 [JUN] (phosphorylation)
* e2f1 => bnip4/zgc:73226
* rela =| bnip4/zgc:73226
* bcl2l13 --- gabarapl2 group
* fkbp16/fkbp8 --- gabarapl2 group
* mul2/mul3/mul1 --- gabarapl2 group
* samm50l/samm50 --- gabarapl2 group
* phb2a/phb2b --- gabarapl2 group
* nlrx1 --- gabarapl2 group
* mtx2/mtx3/118285143 [MTX] --- gabarapl2 group
* sp1 => bnip3lb/bnip3la
* tp53 => bnip3lb/bnip3la
* rabgef1l/rabgef1/118313669 [RABGEF1] -> rab5ab group (rab5ab, rab5aa, rab5b, rab5c, 118287121 [RAB5C])
* the complex of mon1a/118310048 [MON1] + ccz1 -> si:dkey-13a21.4 group (si:dkey-13a21.4, 118309507 [RAB7A], 118309758 [RAB7A], 118309760 [RAB7A])
* fis1 -> tbc1d15/tbc1d17/si:dkey-238d18.4
* tbc1d15/tbc1d17/si:dkey-238d18.4 -> si:dkey-13a21.4 group

## Genes
* hrasb (118315960): HRas proto-oncogene, GTPase b [K02833]
* uba52 (118318178): ubiquitin-60S ribosomal protein L40 isoform X1 [K02927]
* rps27a (118283556): ubiquitin-40S ribosomal protein S27a [K02977]
* 118302761: casein kinase II subunit alpha [K03097; EC 2.7.11.1]
* 118309397: casein kinase II subunit alpha isoform X1 [K03097; EC 2.7.11.1]
* csnk2a2b (118315695): casein kinase II subunit alpha' [K03097; EC 2.7.11.1]
* csnk2b (118292531): casein kinase II subunit beta [K03115]
* 118302815: casein kinase II subunit beta [K03115]
* traf2b (118285230): TNF receptor-associated factor 2 [K03173; EC 2.3.2.27]
* 118285297: TNF receptor-associated factor 2-like [K03173; EC 2.3.2.27]
* traf2a (118313432): TNF receptor-associated factor 2 isoform X1 [K03173; EC 2.3.2.27]
* eif2s1b (118290157): eukaryotic translation initiation factor 2 subunit 1b [K03237]
* atf4b (118288769): activating transcription factor 4b [K04374]
* atf4a (118312015): cyclic AMP-dependent transcription factor ATF-4 [K04374]
* mapk8a (118283666): mitogen-activated protein kinase 8 isoform X1 [K04440; EC 2.7.11.24]
* mapk10 (118284873): mitogen-activated protein kinase 10 isoform X1 [K04440; EC 2.7.11.24]
* mapk8b (118287284): LOW QUALITY PROTEIN: mitogen-activated protein kinase 8 [K04440; EC 2.7.11.24]
* mapk9 (118319561): mitogen-activated protein kinase 9 isoform X1 [K04440; EC 2.7.11.24]
* june (118285340): junE proto-oncogene, AP-1 transcription factor subunit [K04448]
* 118310771: transcription factor Jun-like [K04448]
* jun (118317957): transcription factor AP-1 [K04448]
* tp53 (118320602): cellular tumor antigen p53 [K04451]
* siah1 (118315128): E3 ubiquitin-protein ligase Siah1 isoform X1 [K04506; EC 2.3.2.27]
* 118309413: bcl-2-like protein 1 [K04570]
* bcl2l1 (118316329): bcl-2-like protein 1 [K04570]
* smurf1 (118289213): E3 ubiquitin-protein ligase SMURF1 isoform X1 [K04678; EC 2.3.2.26]
* smurf2 (118289494): E3 ubiquitin-protein ligase SMURF2 isoform X1 [K04678; EC 2.3.2.26]
* 118312588: E3 ubiquitin-protein ligase SMURF2 isoform X1 [K04678; EC 2.3.2.26]
* sp1 (118309364): transcription factor Sp1 isoform X1 [K04684]
* rela (118301615): transcription factor p65 isoform X1 [K04735]
* tbk1 (118291123): serine/threonine-protein kinase TBK1 [K05410; EC 2.7.11.10]
* pink1 (118316776): serine/threonine-protein kinase PINK1, mitochondrial [K05688; EC 2.7.11.1]
* 118309134: proto-oncogene tyrosine-protein kinase Src-like isoform X1 [K05704; EC 2.7.10.2]
* src (118317056): proto-oncogene tyrosine-protein kinase Src isoform X1 [K05704; EC 2.7.10.2]
* mfn2 (118317090): mitofusin-2 [K06030; EC 3.6.5.-]
* samm50l (118290651): sorting and assembly machinery component 50 homolog B [K07277]
* samm50 (118315323): sorting and assembly machinery component 50 homolog A isoform X1 [K07277]
* zgc:55558 (118288595): GTPase KRas [K07827]
* kras (118315197): GTPase KRas isoform X1 [K07827]
* rras (118288685): ras-related protein R-Ras [K07830]
* rras2 (118302474): ras-related protein R-Ras2 [K07830]
* mrasa (118282675): ras-related protein M-Ras [K07831]
* rhot1a (118288407): mitochondrial Rho GTPase 1 [K07870; EC 3.6.5.-]
* rhot1b (118312304): mitochondrial Rho GTPase 1 [K07870; EC 3.6.5.-]
* rhot2 (118287505): mitochondrial Rho GTPase 2 [K07871; EC 3.6.5.-]
* rab5ab (118285158): RAB5A, member RAS oncogene family, b [K07887]
* rab5aa (118292120): RAB5A, member RAS oncogene family, a [K07887]
* rab5b (118282854): ras-related protein Rab-5B [K07888]
* 118287121: ras-related protein Rab-5C [K07889]
* rab5c (118289512): ras-related protein Rab-5C [K07889]
* si:dkey-13a21.4 (118309022): ras-related protein rab7 isoform X1 [K07897; EC 3.6.5.2]
* 118309507: ras-related protein rab7 isoform X1 [K07897; EC 3.6.5.2]
* 118309758: ras-related protein rab7 [K07897; EC 3.6.5.2]
* 118309760: ras-related protein rab7 [K07897; EC 3.6.5.2]
* hif1aa (118286010): hypoxia inducible factor 1 subunit alpha a [K08268]
* epas1a (118287637): endothelial PAS domain-containing protein 1 isoform X2 [K08268]
* hif1al (118299740): hypoxia inducible factor 1 subunit alpha, like isoform X1 [K08268]
* becn1 (118287268): beclin-1 [K08334]
* gabarapl2 (118315191): gamma-aminobutyric acid receptor-associated protein-like 2 [K08341]
* zgc:92606 (118315624): gamma-aminobutyric acid receptor-associated protein-like 1 [K08341]
* gabarapa (118318669): GABA(A) receptor-associated protein a [K08341]
* 118300687: polyubiquitin-B-like [K08770]
* ubb (118301167): polyubiquitin-B isoform X2 [K08770]
* eif2ak3 (118286030): eukaryotic translation initiation factor 2-alpha kinase 3 isoform X1 [K08860; EC 2.7.11.1]
* tfe3b (118309339): transcription factor E3b [K09105]
* tfe3a (118316927): transcription factor E3a [K09105]
* foxo3a (118286399): forkhead box protein O3a [K09408]
* foxo3b (118290687): forkhead box protein O3B [K09408]
* foxo6b (118310932): forkhead box protein O6b [K09408]
* mitfa (118309767): melanocyte inducing transcription factor a isoform X1 [K09455]
* 118317006: microphthalmia-associated transcription factor-like isoform X1 [K09455]
* fkbp16 (118315012): FKBP prolyl isomerase 16 [K09574; EC 5.2.1.8]
* fkbp8 (118317820): peptidyl-prolyl cis-trans isomerase FKBP8 [K09574; EC 5.2.1.8]
* map1lc3a (118308938): microtubule-associated proteins 1A\/1B light chain 3A isoform X1 [K10435]
* map1lc3c (118312808): microtubule-associated proteins 1A\/1B light chain 3C [K10435]
* map1lc3b (118315090): microtubule-associated proteins 1A\/1B light chain 3B [K10435]
* map1lc3cl (118319226): microtubule-associated proteins 1A\/1B light chain 3C [K10435]
* huwe1 (118317589): E3 ubiquitin-protein ligase HUWE1 isoform X1 [K10592; EC 2.3.2.26]
* 118302425: E3 ubiquitin-protein ligase AMFR [K10636; EC 2.3.2.36]
* amfra (118314874): autocrine motility factor receptor a [K10636; EC 2.3.2.36]
* marchf5 (118284118): E3 ubiquitin-protein ligase MARCH5 isoform X1 [K10660; EC 2.3.2.27]
* march5l (118284855): E3 ubiquitin-protein ligase MARCHF5 isoform X1 [K10660; EC 2.3.2.27]
* tomm40l (118292151): mitochondrial import receptor subunit TOM40B [K11518]
* si:dkey-71l1.1 (118300797): mitochondrial import receptor subunit TOM40B isoform X1 [K11518]
* tomm40 (118312701): mitochondrial import receptor subunit TOM40 homolog [K11518]
* usp8 (118302273): ubiquitin carboxyl-terminal hydrolase 8 [K11839; EC 3.4.19.12]
* usp30 (118313546): ubiquitin carboxyl-terminal hydrolase 30 isoform X1 [K11851; EC 3.4.19.12]
* arih1 (118315476): E3 ubiquitin-protein ligase arih1 isoform X1 [K11968; EC 2.3.2.31]
* nlrx1 (118299251): NLR family member X1 [K12653]
* zgc:136908 (118311922): transitional endoplasmic reticulum ATPase [K13525]
* vcp (118313821): transitional endoplasmic reticulum ATPase [K13525]
* sqstm1 (118319139): sequestosome-1 isoform X1 [K14381]
* bnip4 (118283749): BCL2 interacting protein 4 isoform X1 [K15464]
* zgc:73226 (118285532): BCL2\/adenovirus E1B 19 kDa protein-interacting protein 3 isoform X1 [K15464]
* bnip3lb (118284895): BCL2 interacting protein 3 like b isoform X1 [K15465]
* bnip3la (118313524): BCL2 interacting protein 3 like a [K15465]
* bcl2l13 (118315321): Bcl-2-like protein 13 [K15485]
* tfeb (118309304): transcription factor EB isoform X1 [K15590]
* pgam5 (118314396): serine/threonine-protein phosphatase PGAM5, mitochondrial isoform X1 [K15637; EC 3.1.3.16]
* mul2 (118310760): mitochondrial ubiquitin ligase activator of nfkb 1-A isoform X1 [K15688; EC 2.3.2.27]
* mul3 (118311186): mitochondrial ubiquitin ligase activator of nfkb 1-A [K15688; EC 2.3.2.27]
* mul1 (118317153): mitochondrial ubiquitin ligase activator of NFKB 1 isoform X1 [K15688; EC 2.3.2.27]
* opa1 (118318063): dynamin-like 120 kDa protein, mitochondrial isoform X1 [K17079; EC 3.6.5.5]
* phb2a (118310615): prohibitin-2a [K17081]
* phb2b (118318643): prohibitin-2b isoform X1 [K17081]
* e2f1 (118317237): transcription factor E2F1 [K17454]
* tomm70 (118318754): mitochondrial import receptor subunit TOM70 [K17768]
* tomm20a (118283303): translocase of outer mitochondrial membrane 20 [K17770]
* tomm20b (118312807): mitochondrial import receptor subunit TOM20 homolog B [K17770]
* tomm7 (118292327): mitochondrial import receptor subunit TOM7 homolog [K17771]
* mtx2 (118283847): metaxin [K17776]
* 118285143: metaxin [K17776]
* mtx3 (118314314): metaxin [K17776]
* atg9a (118286196): autophagy-related protein 9A [K17907]
* atg9b (118310364): autophagy-related protein 9B [K17907]
* fis1 (118291418): mitochondrial fission 1 protein [K17969]
* ambra1b (118314785): activating molecule in BECN1-regulated autophagy protein 1B [K17985]
* fundc1 (118282834): FUN14 domain-containing protein 1 isoform X1 [K17986]
* 118311534: FUN14 domain-containing protein 1 isoform X1 [K17986]
* nbr1a (118287292): NBR1 autophagy cargo receptor a isoform X1 [K17987]
* nbr1b (118288440): next to BRCA1 gene 1 protein isoform X1 [K17987]
* tbc1d17 (118288627): TBC1 domain family member 17 [K19945]
* optn (118319497): optineurin isoform X1 [K19946]
* rabgef1l (118295253): RAB guanine nucleotide exchange factor (GEF) 1, like [K20131]
* rabgef1 (118300352): rab5 GDP\/GTP exchange factor isoform X1 [K20131]
* 118313669: rab5 GDP\/GTP exchange factor [K20131]
* si:dkey-238d18.4 (118300535): TBC1 domain family member 15 [K20168]
* tbc1d15 (118314830): TBC1 domain family member 15 isoform X1 [K20168]
* mon1a (118309189): vacuolar fusion protein MON1 homolog A [K20195]
* 118310048: vacuolar fusion protein MON1 homolog B [K20195]
* 118288195: ubiquitin carboxyl-terminal hydrolase 15-like isoform X1 [K21343; EC 3.4.19.12]
* tax1bp1a (118291866): tax1-binding protein 1 homolog A [K21347]
* tax1bp1b (118302601): tax1-binding protein 1 homolog B isoform X1 [K21347]
* calcoco2 (118287304): calcium-binding and coiled-coil domain-containing protein 2 [K21348]
* mfn1a (118311193): mitofusin 1 [K21356; EC 3.6.5.-]
* mfn1b (118317977): mitofusin 1 [K21356; EC 3.6.5.-]
* ulk1b (118285594): serine/threonine-protein kinase ULK1 isoform X1 [K21357; EC 2.7.11.1]
* ulk1a (118313979): serine/threonine-protein kinase ULK1a isoform X1 [K21357; EC 2.7.11.1]
* ccz1 (118288133): vacuolar fusion protein CCZ1 homolog [K27045]
